Ubiquinone biosynthesis in Candidatus Methanoperedenaceae archaeon GB37

Genome GCA_905171695.1 (Euryarchaeota); 4 of 9 orthologous groups present.

- UbiC, Chorismate lyase (COG3161; EC 4.1.3.40): AIOGIFDO_02094 (CAD7777192.1, 165 aa)
- UbiA, 4-hydroxybenzoate polyprenyltransferase (COG0382; EC 2.5.1.39): AIOGIFDO_00067 (CAD7768002.1, 295 aa), AIOGIFDO_00786 (CAD7770261.1, 267 aa)
- UbiD, 3-polyprenyl-4-hydroxybenzoate decarboxylase catalytic subunit (COG0043; EC 4.1.1.98): AIOGIFDO_00694 (CAD7769833.1, 427 aa), AIOGIFDO_01265 (CAD7772587.1, 479 aa)
- UbiX, 3-polyprenyl-4-hydroxybenzoate decarboxylase partner subunit (COG0163; EC 2.5.1.129): AIOGIFDO_01029 (CAD7771429.1, 183 aa), AIOGIFDO_01186 (CAD7772159.1, 40 aa)
Not found in this genome: UbiH (COG0654), AarF (COG0661), UbiG (COG2227), COQ7 (COG2941), COQ4 (COG5031)
